EMBL GEMs Saccharomonospora marina XMU15: Citric Acid Cycle
Organism: Saccharomonospora marina XMU15
12 reactions and 19 genes.
The model file names no subsystems; reactions are grouped by the subsystem or pathway that their identifiers have in BiGG, VMH, KEGG or MetaCyc, so a group may be only a fragment of its pathway.

- Coenzyme A + S Succinyldihydrolipoamide -> Succinyl-CoA + Dihydrolipoamide in the cytosol. Oxoglutarate dehydrogenase (dihydrolipoamide S-succinyltransferase) (EC 2.3.1.61), encoded by WP_009153108.1.
- ATP + Coenzyme A + Succinate <-> ADP + Phosphate + Succinyl-CoA in the cytosol. Succinyl-CoA synthetase (ADP-forming) (EC 6.2.1.5), encoded by WP_009152469.1 and WP_009152470.1.
- Fumarate + Menaquinol 8 -> Menaquinone 8 + Succinate in the cytosol. Fumarate reductase, encoded by (WP_009152508.1 and WP_009152509.1 and WP_009152510.1 and WP_009152511.1) or (WP_009152509.1 and WP_009152510.1 and WP_009152511.1 and WP_009155354.1) or (WP_009152509.1 and WP_009152510.1 and WP_009152511.1 and WP_009155355.1).
- 2-Demethylmenaquinol 8 + Fumarate -> 2-Demethylmenaquinone 8 + Succinate in the cytosol. Fumarate reductase (EC 1.3.99.1), encoded by (WP_009152508.1 and WP_009152509.1 and WP_009152510.1 and WP_009152511.1) or (WP_009152509.1 and WP_009152510.1 and WP_009152511.1 and WP_009155354.1) or (WP_009152509.1 and WP_009152510.1 and WP_009152511.1 and WP_009155355.1).
- Fumarate + H2O <-> L-Malate in the cytosol. Fumarase (EC 4.2.1.2), encoded by WP_009153892.1 or WP_009155997.1.
- L-Malate + Nicotinamide adenine dinucleotide <-> H+ + Nicotinamide adenine dinucleotide - reduced + Oxaloacetate in the cytosol. Malate dehydrogenase (EC 1.1.1.37), encoded by WP_009154549.1.
- Acetyl-CoA + H2O + Oxaloacetate -> Citrate + Coenzyme A + H+ in the cytosol. Citrate synthase (EC 2.3.3.3), encoded by WP_009156275.1 or WP_009156283.1.
- Citrate <-> Isocitrate in the cytosol. Aconitase (EC 4.2.1.3), encoded by WP_009154418.1.
- Isocitrate + Nicotinamide adenine dinucleotide phosphate <-> 2-Oxoglutarate + CO2 + Nicotinamide adenine dinucleotide phosphate - reduced in the cytosol. Isocitrate dehydrogenase (NADP) (EC 1.1.1.42), encoded by WP_009152487.1.
- 2-Oxoglutarate + H+ -> CO2 + Succinic semialdehyde in the cytosol. 2 oxoglutarate decarboxylase (EC 4.1.1.71), encoded by WP_009155901.1.
- Citrate -> Acetate + Oxaloacetate in the cytosol. Citrate lyase (EC 4.1.3.6), encoded by WP_009156967.1.
- Flavin adenine dinucleotide reduced + Fumarate -> Flavin adenine dinucleotide oxidized + Succinate in the cytosol. Succinate dehydrogenase (EC 1.3.5.1), encoded by WP_009154227.1 or (WP_009152508.1 and WP_009152509.1 and WP_009152510.1 and WP_009152511.1) or (WP_009152509.1 and WP_009152510.1 and WP_009152511.1 and WP_009155354.1) or (WP_009152509.1 and WP_009152510.1 and WP_009152511.1 and WP_009155355.1).